A KEGG organism pathway
Organism: Carboxydocella thermautotrophica (Prokaryotes > Bacteria > Clostridia > Carboxydocella)
The steps and any description are KEGG's general ones. This genome's genes are matched to them by orthology.
Only part of this genome's gene assignments is listed here.

Reactions:
D-Ribose 5-phosphate + D-Glyceraldehyde 3-phosphate + L-Glutamine => Pyridoxal phosphate. D-Ribose 5-phosphate + D-Glyceraldehyde 3-phosphate + L-Glutamine <=> Pyridoxal phosphate + L-Glutamate + 3 H2O + Orthophosphate (R10089, EC 4.3.3.6). Catalysed by pyridoxal 5'-phosphate synthase pdxS subunit: CFE_2189; pyridoxal 5'-phosphate synthase pdxT subunit: CFE_2188.
O-Phospho-4-hydroxy-L-threonine => 4-Hydroxy-L-threonine. O-Phospho-4-hydroxy-L-threonine + H2O <=> 4-Hydroxy-L-threonine + Orthophosphate (R05086, EC 4.2.3.1). Catalysed by threonine synthase: CFE_2601.

The pathway described above: Vitamin B6 metabolism - Carboxydocella thermautotrophica
KEGG pathway cthm00750
Class: Metabolism > Metabolism of cofactors and vitamins

Modules complete in this genome:
Pyridoxal phosphate biosynthesis, R5P + glyceraldehyde-3P + glutamine => pyridoxal-P (M00916)
